Beta-oxidation of pristanoyl-CoA

Organism: Drosophila melanogaster
Source: Reactome R-DME-389887; GO: fatty acid beta-oxidation using acyl-CoA oxidase (GO:0033540)

Inferred computationally, by protein orthology, from the curated human pathway; names of forms and residue numbers follow that pathway's proteins.

Parent pathway: Peroxisomal lipid metabolism

PMID: 10486279, 9469587, 16756494

Steps, following the curated links (steps without a link are placed after those that make their inputs):

1. (2R)-pristanoyl-CoA => (2S)-pristanoyl-CoA
Inputs: pristanoyl-CoA
Outputs: (2S) Pristanoyl-CoA
Takes place in: peroxisomal matrix
Catalyst: AMACR, alpha-methylacyl-CoA racemase activity (EC 5.1.99.4)
PMID: 7649182, 11060344, 11060359
Follows, from another pathway: pristanate + CoA-SH + ATP => pristanoyl-CoA + AMP + pyrophosphate (in Alpha-oxidation of phytanate)
Leads to: step 2, step 3

2. (2S)-pristanoyl-CoA + O2 => (2E)-pristenoyl-CoA + H2O2
Inputs: (2S) Pristanoyl-CoA + O2
Outputs: trans-2,3-dehydropristanoyl-CoA + H2O2
Takes place in: peroxisomal matrix
Catalyst: ACOX2:FAD, pristanoyl-CoA oxidase activity (EC 1.3.3)
Where:
  trans-2,3-dehydropristanoyl-CoA = (E)-2,3-didehydropristanoyl-CoA(4-)
  ACOX2:FAD = complex of FAD(3-), Homologues of ACOX2
  Homologues of ACOX2 = any of ACOX2 (ACOX1), ACOX2 (Acox57D-d), ACOX2 (Acox57D-p), ACOX2 (CG4586)
PMID: 8387517, 8943006
Leads to: step 4

3. (2S)-pristanoyl-CoA + O2 => (2E)-pristenoyl-CoA + H2O2
Inputs: (2S) Pristanoyl-CoA + O2
Outputs: trans-2,3-dehydropristanoyl-CoA + H2O2
Takes place in: peroxisomal matrix
Catalyst: ACOX3:FAD, pristanoyl-CoA oxidase activity (EC 1.3.3)
Where:
  ACOX3:FAD = complex of ACOX3(1-700), FAD(3-)
PMID: 15599942, 9271077
Leads to: step 4

4. trans-2,3-dehydropristanoyl-CoA + H2O => 3-hydroxypristanoyl-CoA
Inputs: H2O + trans-2,3-dehydropristanoyl-CoA
Outputs: 3-hydroxypristanoyl-CoA
Takes place in: peroxisomal matrix
Catalyst: HSD17B4 dimer, 3-hydroxyacyl-CoA dehydratase activity (EC 4.2.1.150, 4.2.1.74)
Where:
  HSD17B4 dimer = complex of 2 HSD17B4(1-736) (Mfe2)
PMID: 15060085, 9089413, 16385454, 8902629
Leads to: step 5

5. 3-hydroxypristanoyl-CoA + NAD+ => 3-ketoxypristanoyl-CoA + NADH + H+
Inputs: NAD + 3-hydroxypristanoyl-CoA
Outputs: 3-oxopristanoyl-CoA + NADH + H+
Takes place in: peroxisomal matrix
Catalyst: HSD17B4 dimer, (3S)-3-hydroxyacyl-CoA dehydrogenase (NAD+) activity (EC 1.1.1.35)
PMID: 9089413, 16385454, 8902629
Leads to: step 6

6. 3-oxopristanoyl-CoA + CoA => 4,8,12-trimethyltridecanoyl-CoA + propanoyl-CoA
Inputs: CoA-SH + 3-oxopristanoyl-CoA
Outputs: 4,8,12-trimethyltridecanoyl-CoA + propionyl CoA
Takes place in: peroxisomal matrix
Catalyst: ScpX, propionyl-CoA C2-trimethyltridecanoyltransferase activity (EC 2.3.1.176)
Where:
  CoA-SH = coenzyme A(4-)
PMID: 9245689, 16685654
Leads to: step 7

7. propionyl-CoA + carnitine => propionylcarnitine + CoASH
Inputs: propionyl CoA + CAR
Outputs: Propionylcarnitine + CoA-SH
Takes place in: peroxisomal matrix
Catalyst: CRAT, carnitine O-acetyltransferase activity (EC 2.3.1.7)
Where:
  CAR = (R)-carnitine
  Propionylcarnitine = O-propanoyl-L-carnitine
PMID: 12562770, 2351134

8. 4,8-dimethylnonanoyl-CoA + carnitine => 4,8-dimethylnonanoylcarnitine + CoASH
Inputs: 4,8-dimethylnonanoyl-CoA + CAR
Outputs: 4,8-dimethylnonanoylcarnitine + CoA-SH
Takes place in: peroxisomal matrix
Catalyst: CROT, carnitine O-octanoyltransferase activity (EC 2.3.1.137)
Where:
  4,8-dimethylnonanoylcarnitine = (R)-4,8-dimethylnonanoylcarnitine
PMID: 10486279

9. acetyl-CoA + carnitine => acetylcarnitine + CoASH
Inputs: Ac-CoA + CAR
Outputs: ACAR + CoA-SH
Takes place in: peroxisomal matrix
Catalyst: CRAT, carnitine O-acetyltransferase activity (EC 2.3.1.7)
Where:
  Ac-CoA = acetyl-CoA(4-)
  ACAR = O-acetyl-L-carnitine
PMID: 15099582, 12562770, 2351134

Participating genes (10): ACOX1, Acox3, Acox57D-d, Acox57D-p, Amacr, CG4586, CRAT, CROT, Mfe2, ScpX